# Cyanoamino acid metabolism - Petrocella atlantisensis
KEGG pathway cbar00460
Organism: Petrocella atlantisensis (Prokaryotes > Bacteria > Clostridia > Petrocella)
Projected from a reference pathway through KEGG orthologs, so not all of it need apply to this organism.
Class: Metabolism > Metabolism of other amino acids

Reactions
  L-Aspartate => L-Asparagine. ATP + L-Aspartate + Ammonia <=> AMP + Diphosphate + L-Asparagine (R00483, EC 6.3.1.1). Catalysed by aspartate--ammonia ligase: asnA (PATL70BA_0969).
  L-Asparagine => L-Aspartate. L-Asparagine + H2O <=> L-Aspartate + Ammonia (R00485, EC 3.5.1.1). Catalysed by L-asparaginase: ansA (PATL70BA_3072).
  Dhurrin => (S)-4-Hydroxymandelonitrile. Dhurrin + H2O <=> (S)-4-Hydroxymandelonitrile + beta-D-Glucose (R10035, EC 3.2.1.21). Catalysed by beta-glucosidase: bglA (PATL70BA_1637).
  Glycine <=> L-Serine. 5,10-Methylenetetrahydrofolate + Glycine + H2O <=> Tetrahydrofolate + L-Serine (R00945, EC 2.1.2.1). Catalysed by glycine hydroxymethyltransferase: glyA (PATL70BA_0521).
  Prunasin => Mandelonitrile. Prunasin + H2O <=> Mandelonitrile + D-Glucose (R02558, EC 3.2.1.21). Catalysed by beta-glucosidase: bglA.
  Amygdalin => Prunasin. Prunasin + D-Glucose <=> Amygdalin + H2O (R02985, EC 3.2.1.21). Catalysed by beta-glucosidase: bglA.
  Lotaustralin => (2R)-2-Hydroxy-2-methylbutanenitrile. Lotaustralin + H2O <=> (2R)-2-Hydroxy-2-methylbutanenitrile + beta-D-Glucose (R10039, EC 3.2.1.21). Catalysed by beta-glucosidase: bglA.
  Linamarin => Acetone cyanohydrin. Linamarin + H2O <=> Acetone cyanohydrin + beta-D-Glucose (R10040, EC 3.2.1.21). Catalysed by beta-glucosidase: bglA.
